Chorismate biosynthesis in Gloeobacter kilaueensis JS1

Class: Metabolic intermediate biosynthesis. Proteins placed by automatic annotation (unreviewed entries).

Sub-pathway: chorismate from D-erythrose 4-phosphate and phosphoenolpyruvate
Step 1 of 7: 3-deoxy-7-phosphoheptulonate synthase (EC 2.5.1.54). Genes: aroF (GKIL_2462, U5QIJ3), aroF (GKIL_2959, U5QNF1)
  D-erythrose 4-phosphate + phosphoenolpyruvate + H2O = 7-phospho-2-dehydro-3-deoxy-D-arabino-heptonate + phosphate [RHEA:14717]
Step 2 of 7: 3-dehydroquinate synthase (EC 4.2.3.4). Genes: aroB (GKIL_2954, U5QNE5)
  7-phospho-2-dehydro-3-deoxy-D-arabino-heptonate = 3-dehydroquinate + phosphate [RHEA:21968]
Step 3 of 7: 3-dehydroquinate dehydratase (EC 4.2.1.10). Genes: aroQ (GKIL_3326, U5QKR4)
  3-dehydroquinate = 3-dehydroshikimate + H2O [RHEA:21096]
Step 4 of 7: shikimate dehydrogenase (NADP(+)) (EC 1.1.1.25). Genes: aroE (GKIL_3089, U5QNX6)
  shikimate + NADP(+) = 3-dehydroshikimate + NADPH + H(+) [RHEA:17737]
Step 5 of 7: shikimate kinase (EC 2.7.1.71). Genes: aroK (GKIL_0631, U5QD83)
  shikimate + ATP = 3-phosphoshikimate + ADP + H(+) [RHEA:13121]
Step 6 of 7: 3-phosphoshikimate 1-carboxyvinyltransferase (EC 2.5.1.19). Genes: aroA (GKIL_3957, U5QMS6)
  3-phosphoshikimate + phosphoenolpyruvate = 5-O-(1-carboxyvinyl)-3-phosphoshikimate + phosphate [RHEA:21256]
Step 7 of 7: chorismate synthase (EC 4.2.3.5). Genes: aroC (GKIL_0377, U5QG54)
  5-O-(1-carboxyvinyl)-3-phosphoshikimate = chorismate + phosphate [RHEA:21020]
